AMP biosynthesis via salvage pathway in Methylophaga thiooxydans DMS010

Class: Purine metabolism. Proteins placed by automatic annotation (unreviewed entries).

Sub-pathway: AMP from ADP
Step 1 of 1: adenylate kinase (EC 2.7.4.3). Genes: adk (MDMS009_1833, C0N6T3)
  AMP + ATP = 2 ADP [RHEA:12973]

Sub-pathway: AMP from adenine
Step 1 of 1: adenine phosphoribosyltransferase (EC 2.4.2.7). Genes: apt (MDMS009_2897, C0N965)
  AMP + diphosphate = 5-phospho-alpha-D-ribose 1-diphosphate + adenine [RHEA:16609]
